Organism: Ostreococcus lucimarinus
Source: MapMan bin assignment (Mercator4 X4, Ensembl Plants 39)

Holliday junction cleavage heterodimer (1):
- OSTLU_92534 (predicted protein)

MapMan bin: Cell cycle > mitosis and meiosis > meiotic recombination > meiotic crossover > class II interference-insensitive crossover pathway > MUS81-dependent pathway
Identifier: 13.3.6.5.2.1
Parent bin: Cell cycle > mitosis and meiosis > meiotic recombination > meiotic crossover > class II interference-insensitive crossover pathway
Child terms with annotated genes: Cell cycle > mitosis and meiosis > meiotic recombination > meiotic crossover > class II interference-insensitive crossover pathway > MUS81-dependent pathway > MUS81-EME1 Holliday junction cleavage heterodimer (1)
